Propanoate degradation in Marinobacter nanhaiticus D15-8W

Class: Organic acid metabolism. Proteins placed by automatic annotation (unreviewed entries).

Member: aconitate hydratase (EC 4.2.1.3); 2-methylisocitrate dehydratase (EC 4.2.1.99). Genes: acnB (J057_19630, N6VU23)
  citrate = D-threo-isocitrate [RHEA:10336]
  (2S,3R)-3-hydroxybutane-1,2,3-tricarboxylate = 2-methyl-cis-aconitate + H2O [RHEA:17941]
Member: methylisocitrate lyase (EC 4.1.3.30). Genes: prpB (J057_23045, N6WS00)
  (2S,3R)-3-hydroxybutane-1,2,3-tricarboxylate = pyruvate + succinate [RHEA:16809]
Member: 2-methylcitrate dehydratase (EC 4.2.1.79). Genes: prpD (J057_23025, N6WTG5)
  (2S,3S)-2-methylcitrate = 2-methyl-cis-aconitate + H2O [RHEA:17725]
